Alanine, aspartate and glutamate metabolism - Salicibibacter kimchii
KEGG pathway rue00250
Organism: Salicibibacter kimchii (Prokaryotes > Bacteria > Bacilli > Salicibibacter)
Genes are placed on KEGG's reference pathway by orthology. The organism may not use every step.
Only part of this genome's gene assignments is listed here.
Class: Metabolism > Amino acid metabolism

## GABA (gamma-Aminobutyrate) shunt (module M00027, partly present)
(1) L-Glutamate => 4-Aminobutanoate. Reaction R00261.
(2) 4-Aminobutanoate <=> Succinate semialdehyde. 4-Aminobutanoate + 2-Oxoglutarate <=> Succinate semialdehyde + L-Glutamate (R01648, EC 2.6.1.19). Catalysed by 4-aminobutyrate aminotransferase / (S)-3-amino-2-methylpropionate transaminase / 5-aminovalerate transaminase: DT065_00140.
(3) Succinate semialdehyde => Succinate. Succinate semialdehyde + NAD+ + H2O <=> Succinate + NADH + H+ (R00713, EC 1.2.1.16). Catalysed by succinate-semialdehyde dehydrogenase / glutarate-semialdehyde dehydrogenase: DT065_00145, DT065_03645, DT065_10855, DT065_14255. Alternatively: Succinate semialdehyde + NADP+ + H2O <=> Succinate + NADPH + H+ (R00714, EC 1.2.1.16, 1.2.1.79). Catalysed by succinate-semialdehyde dehydrogenase / glutarate-semialdehyde dehydrogenase: DT065_00145, DT065_03645, DT065_10855, DT065_14255.

## Further reactions
* L-Glutamate <=> Ammonia + 2-Oxoglutarate. L-Glutamate + NAD+ + H2O <=> 2-Oxoglutarate + Ammonia + NADH + H+ (R00243, EC 1.4.1.2, 1.4.1.3). Catalysed by glutamate dehydrogenase: DT065_01730; glutamate dehydrogenase (NAD(P)+): DT065_06125, DT065_17700.
* L-Glutamate <=> Ammonia + 2-Oxoglutarate. L-Glutamate + NADP+ + H2O <=> 2-Oxoglutarate + Ammonia + NADPH + H+ (R00248, EC 1.4.1.3, 1.4.1.4). Catalysed by glutamate dehydrogenase (NAD(P)+): DT065_06125, DT065_17700; glutamate dehydrogenase (NADP+): DT065_07105.
* L-Glutamate => L-Glutamine. ATP + L-Glutamate + Ammonia <=> ADP + Orthophosphate + L-Glutamine (R00253, EC 6.3.1.2). Catalysed by glutamine synthetase: glnA (DT065_02835).
* L-Glutamine => Ammonia + L-Glutamate. L-Glutamine + H2O <=> L-Glutamate + Ammonia (R00256, EC 3.5.1.2, 6.3.5.5). Catalysed by glutaminase: glsA (DT065_05390); carbamoyl-phosphate synthase large subunit: DT065_05060, DT065_06440; carbamoyl-phosphate synthase small subunit: DT065_06445; phosphoribosylformylglycinamidine synthase subunit PurQ / glutaminase: DT065_17035.
* L-Glutamine => Carbamoyl phosphate. 2 ATP + L-Glutamine + HCO3- + H2O <=> 2 ADP + Orthophosphate + L-Glutamate + Carbamoyl phosphate (R00575, EC 6.3.5.5). Catalysed by carbamoyl-phosphate synthase large subunit: DT065_05060, DT065_06440; carbamoyl-phosphate synthase small subunit: DT065_06445.
* 2-Oxoglutaramate => 2-Oxoglutarate. 2-Oxoglutaramate + H2O <=> 2-Oxoglutarate + Ammonia (R00269, EC 3.5.1.3). Catalysed by omega-amidase: DT065_02475.
* L-Glutamine => D-Glucosamine 6-phosphate. L-Glutamine + D-Fructose 6-phosphate <=> L-Glutamate + D-Glucosamine 6-phosphate (R00768, EC 2.6.1.16). Catalysed by glutamine---fructose-6-phosphate transaminase (isomerizing): glmS (DT065_14575).
* L-Glutamine => 5-Phosphoribosylamine. 5-Phosphoribosylamine + Diphosphate + L-Glutamate <=> L-Glutamine + 5-Phospho-alpha-D-ribose 1-diphosphate + H2O (R01072, EC 2.4.2.14). Catalysed by amidophosphoribosyltransferase: DT065_17045.
* (S)-1-Pyrroline-5-carboxylate <=> L-Glutamate. (S)-1-Pyrroline-5-carboxylate + NAD+ + 2 H2O <=> L-Glutamate + NADH + H+ (R00707, EC 1.2.1.88). Catalysed by 1-pyrroline-5-carboxylate dehydrogenase: pruA (DT065_18565).
* (S)-1-Pyrroline-5-carboxylate <=> L-Glutamate. (S)-1-Pyrroline-5-carboxylate + NADP+ + 2 H2O <=> L-Glutamate + NADPH + H+ (R00708, EC 1.2.1.88). Catalysed by 1-pyrroline-5-carboxylate dehydrogenase: pruA.
* Pyruvate => L-Alanine. L-Alanine + NAD+ + H2O <=> Pyruvate + Ammonia + NADH + H+ (R00396, EC 1.4.1.1). Catalysed by alanine dehydrogenase: ald (DT065_07895).
* 2-Oxosuccinamate => Oxaloacetate. 2-Oxosuccinamate + H2O <=> Oxaloacetate + Ammonia (R00348, EC 3.5.1.3). Catalysed by omega-amidase: DT065_02475.
* L-Aspartate <=> Oxaloacetate. L-Aspartate + 2-Oxoglutarate <=> Oxaloacetate + L-Glutamate (R00355, EC 2.6.1.1). Catalysed by aspartate aminotransferase: DT065_02025.
* L-Asparagine => L-Aspartate. L-Asparagine + H2O <=> L-Aspartate + Ammonia (R00485, EC 3.5.1.1). Catalysed by L-asparaginase: DT065_01740.
* L-Aspartate => Fumarate. L-Aspartate <=> Fumarate + Ammonia (R00490, EC 4.3.1.1). Catalysed by aspartate ammonia-lyase: DT065_00990.
* L-Aspartate <=> L-Asparagine. ATP + L-Aspartate + L-Glutamine + H2O <=> AMP + Diphosphate + L-Asparagine + L-Glutamate (R00578, EC 6.3.5.4). Catalysed by asparagine synthase (glutamine-hydrolysing): DT065_05800.
* L-Aspartate => N6-(1,2-Dicarboxyethyl)-AMP. GTP + IMP + L-Aspartate <=> GDP + Orthophosphate + N6-(1,2-Dicarboxyethyl)-AMP (R01135, EC 6.3.4.4). Catalysed by adenylosuccinate synthase: DT065_10875.
* N6-(1,2-Dicarboxyethyl)-AMP => Fumarate. N6-(1,2-Dicarboxyethyl)-AMP <=> Fumarate + AMP (R01083, EC 4.3.2.2). Catalysed by adenylosuccinate lyase: DT065_17020.
* L-Aspartate => N-Carbamoyl-L-aspartate. Carbamoyl phosphate + L-Aspartate <=> Orthophosphate + N-Carbamoyl-L-aspartate (R01397, EC 2.1.3.2). Catalysed by aspartate carbamoyltransferase catalytic subunit: DT065_05065.
* L-Aspartate => N-(L-Arginino)succinate. ATP + L-Citrulline + L-Aspartate <=> AMP + Diphosphate + N-(L-Arginino)succinate (R01954, EC 6.3.4.5). Catalysed by argininosuccinate synthase: DT065_07955.
* N-(L-Arginino)succinate => Fumarate. N-(L-Arginino)succinate <=> Fumarate + L-Arginine (R01086, EC 4.3.2.1). Catalysed by argininosuccinate lyase: argH (DT065_07950).
